# Benzoate degradation - Nibricoccus aquaticus HZ-65
KEGG pathway vbh00362
Organism: Nibricoccus aquaticus HZ-65 (Prokaryotes > Bacteria > Verrucomicrobiota > Nibricoccus)
Genes are placed on KEGG's reference pathway by orthology. The organism may not use every step.
Class: Metabolism > Xenobiotics biodegradation and metabolism

Reactions
  Catechol => 2-Hydroxymuconate semialdehyde. Catechol + Oxygen <=> 2-Hydroxymuconate semialdehyde (R00816, EC 1.13.11.2). Catalysed by catechol 2,3-dioxygenase: CMV30_05760, CMV30_15010.
  3-Sulfocatechol => 2-Hydroxymuconate. 3-Sulfocatechol + Oxygen + H2O <=> 2-Hydroxymuconate + Sulfite (R07795, EC 1.13.11.2). Catalysed by catechol 2,3-dioxygenase: CMV30_05760, CMV30_15010.
